One subsystem of AGORA2 Roseomonas cervicalis ATCC 49957, a genome-scale metabolic model of Roseomonas cervicalis ATCC 49957, version 2.01: 10 reactions and 11 genes.

- 2,5-Dioxopentanoate + Water + Nicotinamide adenine dinucleotide phosphate <=> 2-Oxoglutarate + 2 proton + Nicotinamide adenine dinucleotide phosphate - reduced in the cytosol. 2,5-dioxopentanoate:NADP+ 5-oxidoreductase (EC 1.2.1.3, 1.2.1.26), encoded by HMPREF0731_RS18005 or HMPREF0731_RS00685. MetaNetX MNXR5727.
- D-ribulose 5-phosphate(2-) <=> D-Arabinose 5-phosphate in the cytosol. arabinose-5-phosphate isomerase (EC 5.3.1.13), encoded by HMPREF0731_RS16300. MetaNetX MNXR300.
- L-arabinitol + Nicotinamide adenine dinucleotide phosphate <=> L-arabinose + proton + Nicotinamide adenine dinucleotide phosphate - reduced in the cytosol. L-arabinitol:NADP oxidoreductase (EC 1.1.1.21), encoded by HMPREF0731_RS04000. MetaNetX MNXR757.
- L-arabinose <=> L-Ribulose in the cytosol. L-arabinose isomerase (EC 5.3.1.4), no gene assigned. MetaNetX MNXR5440.
- D-Altronate => 2-Dehydro-3-deoxy-D-gluconate + Water in the cytosol. altronate hydrolase (EC 4.2.1.7), encoded by HMPREF0731_RS05870 or HMPREF0731_RS05345. MetaNetX MNXR686.
- 2-Dehydro-3-deoxy-D-gluconate + ATP => 2-Dehydro-3-deoxy-D-gluconate 6-phosphate + ADP + proton in the cytosol. 2-dehydro-3-deoxygluconokinase (EC 2.7.1.178, 2.7.1.45), encoded by HMPREF0731_RS16010 or HMPREF0731_RS00655.
- D-Mannonate + Nicotinamide adenine dinucleotide <=> D-Fructuronate + proton + Nicotinamide adenine dinucleotide - reduced in the cytosol. Mannonate oxidoreductase (EC 1.1.1.57), encoded by HMPREF0731_RS15995. MetaNetX MNXR3421.
- D-Mannonate => 2-Dehydro-3-deoxy-D-gluconate + Water in the cytosol. D-mannonate hydrolyase (EC 4.2.1.8), encoded by HMPREF0731_RS16000. MetaNetX MNXR3617.
- L-Ribulose 5-phosphate <=> D-xylulose 5-phosphate(2-) in the cytosol. L-ribulose-phosphate 4-epimerase (EC 5.1.3.4), no gene assigned. MetaNetX MNXR4588.
- D-Xylonate => 2-Dehydro-3-deoxy-D-xylonate + Water in the cytosol. D-Xylonate hydro-lyase (EC 4.2.1.82), encoded by HMPREF0731_RS05435. MetaNetX MNXR8578.

Subsystem: Pentose and glucuronate interconversions